Bacterial chemotaxis - Marinomonas primoryensis
KEGG pathway mpri02030
Organism: Marinomonas primoryensis (Prokaryotes > Bacteria > other Gammaproteobacteria > Marinomonas)
Genes are placed on KEGG's reference pathway by orthology. The organism may not use every step.
Class: Cellular Processes > Cell motility

Interactions and regulation (reference wiring, genes placed by orthology):
  Key: -> activation, -| inhibition, => induced expression, =| repressed expression, --- binding, -+- dissociation, ..> indirect effect, -/- lost interaction, ... state change.
  cheA -> cheY/MP3633_1574 [cheY]; cheB; cheV/MP3633_1992 [cheV] (phosphorylation)
  cheB -> MP3633_0625 [mcp] group (MP3633_0625 [mcp], MP3633_1472 [mcp], MP3633_1795 [mcp], MP3633_2219 [mcp], MP3633_2459 [mcp], MP3633_2465 [mcp], MP3633_2575 [mcp], MP3633_2580 [mcp], MP3633_3458 [mcp], MP3633_3487 [mcp], MP3633_3681 [mcp], MP3633_0045 [mcp], MP3633_0107 [mcp], MP3633_0213 [mcp], MP3633_0288 [mcp], MP3633_0294 [mcp], MP3633_0442 [mcp], MP3633_0453 [mcp], MP3633_0456 [mcp], MP3633_0484 [mcp], MP3633_0962 [mcp], MP3633_1199 [mcp], MP3633_1326 [mcp], MP3633_1329 [mcp]); MP3633_0854 [aer]/MP3633_1616 [aer]/MP3633_2961 [aer] (demethylation, inhibition)
  MP3633_0854 [aer]/MP3633_1616 [aer]/MP3633_2961 [aer] -> the complex of cheW1/cheW2/MP3633_1038 [cheW] + cheA
  MP3633_0625 [mcp] group -> the complex of cheW1/cheW2/MP3633_1038 [cheW] + cheA
  cheY/MP3633_1574 [cheY] ..> the complex of fliN + fliM + fliG
  the complex of fliN + fliM + fliG ..> the complex of motA2/motA3/motA1 + motB2/motB3/motB1
  cheR -> MP3633_0625 [mcp] group; MP3633_0854 [aer]/MP3633_1616 [aer]/MP3633_2961 [aer] (methylation, inhibition)
  cheZ -| cheY/MP3633_1574 [cheY] (dephosphorylation)
  fliN -| cheY/MP3633_1574 [cheY] (dephosphorylation)
  D-Ribose -> MP3633_1797 [rbsB]/MP3633_3568 [rbsB]/MP3633_0314 [rbsB]
  Dipeptide -> MP3633_0102 [dppA]

Genes:
  MP3633_0625: methyl-accepting chemotaxis protein [K03406]
  MP3633_1472: methyl-accepting chemotaxis protein [K03406]
  MP3633_1795: methyl-accepting chemotaxis protein signaling domain-containing protein [K03406]
  MP3633_2219: methyl-accepting chemotaxis protein [K03406]
  MP3633_2459: methyl-accepting chemotaxis protein [K03406]
  MP3633_2465: methyl-accepting chemotaxis protein [K03406]
  MP3633_2575: HAMP domain-containing protein [K03406]
  MP3633_2580: chromosome segregation protein SMC [K03406]
  MP3633_3458: methyl-accepting chemotaxis protein [K03406]
  MP3633_3487: methyl-accepting chemotaxis protein [K03406]
  MP3633_3681: methyl-accepting chemotaxis protein [K03406]
  MP3633_0045: methyl-accepting chemotaxis protein [K03406]
  MP3633_0107: methyl-accepting chemotaxis protein [K03406]
  MP3633_0213: methyl-accepting chemotaxis protein [K03406]
  MP3633_0288: PAS/MCP_signal domain-containing protein [K03406]
  MP3633_0294: methyl-accepting chemotaxis protein [K03406]
  MP3633_0442: methyl-accepting chemotaxis protein [K03406]
  MP3633_0453: methyl-accepting chemotaxis protein [K03406]
  MP3633_0456: PAS/MCP_signal domain-containing methyl-accepting chemotaxis protein [K03406]
  MP3633_0484: putative transmembrane protein [K03406]
  MP3633_0962: methyl-accepting chemotaxis protein [K03406]
  MP3633_1199: methyl-accepting chemotaxis protein [K03406]
  MP3633_1326: putative transmembrane protein [K03406]
  MP3633_1329: HAMP domain-containing protein [K03406]
  MP3633_0854: methyl-accepting chemotaxis protein [K03776]
  MP3633_1616: methyl-accepting chemotaxis protein [K03776]
  MP3633_2961: methyl-accepting chemotaxis protein [K03776]
  MP3633_1797: ABC transporter substrate-binding protein [K10439]
  MP3633_3568: Periplasmic_Binding_Protein_Type_1 superfamily protein [K10439]
  MP3633_0314: Fucose ABC transporter substrate-binding protein [K10439]
  MP3633_0102: Dipeptide ABC transporter substrate-binding protein DppA [K12368]
  cheA (MP3633_0889): Chemotaxis protein CheA [K03407; EC 2.7.13.3]
  cheW1 (MP3633_0894): chemotaxis protein CheW [K03408]
  cheW2 (MP3633_0895): chemotaxis protein CheW [K03408]
  MP3633_1038: CheW-like superfamily protein [K03408]
  MP3633_1574: CheY family chemotaxis response regulator [K03413]
  cheY (MP3633_0887): Chemotaxis regulator protein CheY [K03413]
  cheZ (MP3633_0888): Chemotaxis phosphatase CheZ [K03414]
  cheB (MP3633_0890): Chemotaxis response regulator protein-glutamate methylesterase CheB [K03412; EC 3.1.1.61, 3.5.1.44]
  MP3633_1992: chemotaxis protein CheV [K03415]
  cheV (MP3633_0749): chemotaxis protein CheV [K03415]
  cheR (MP3633_0750): chemotaxis protein methyltransferase CheR [K00575; EC 2.1.1.80]
  fliG (MP3633_0867): Flagellar motor switch protein FliG [K02410]
  fliM (MP3633_0877): Flagellar motor switch protein FliM [K02416]
  fliN (MP3633_0878): Flagellar motor switch protein FliN [K02417]
  motA2 (MP3633_1537): Flagellar motor rotation protein MotA [K02556]
  motA3 (MP3633_2858): Flagellar motor rotation protein MotA [K02556]
  motA1 (MP3633_0891): Flagellar motor rotation protein MotA [K02556]
  motB2 (MP3633_1538): Flagellar motor rotation protein MotB [K02557]
  motB3 (MP3633_2857): Flagellar motor rotation protein MotB [K02557]
  motB1 (MP3633_0892): Flagellar motor rotation protein MotB [K02557]
